Predicted complex IDI1-SH3BGRL
Organism: Homo sapiens
Complex Portal accession: CPX-23877

Components:
SH3BGRL (Adapter SH3BGRL, UniProt O75368)
IDI1 (Isopentenyl-diphosphate Delta-isomerase 1, UniProt Q13907)

hu.MAP: huMAP3_11439.1
Evidence: machine learning method evidence used in automatic assertion (ECO:0008004)